Molybdopterin biosynthesis in Alkalicoccus urumqiensis

Class: Cofactor biosynthesis. Proteins placed by automatic annotation (unreviewed entries).

Member: molybdopterin molybdotransferase (EC 2.10.1.1). Genes: C6I21_15945 (A0A2P6MD75)
  adenylyl-molybdopterin + molybdate = Mo-molybdopterin + AMP + H(+) [RHEA:35047]
Member: GTP 3',8-cyclase (EC 4.1.99.22). Genes: moaA (C6I21_14580, A0A2P6MDU6)
  GTP + AH2 + S-adenosyl-L-methionine = (8S)-3',8-cyclo-7,8-dihydroguanosine 5'-triphosphate + 5'-deoxyadenosine + L-methionine + A + H(+) [RHEA:49576]
Member: cyclic pyranopterin monophosphate synthase (EC 4.6.1.17). Genes: moaC (C6I21_06060, A0A2P6MJ96)
  (8S)-3',8-cyclo-7,8-dihydroguanosine 5'-triphosphate = cyclic pyranopterin phosphate + diphosphate [RHEA:49580]
Other members. Genes: moaD (C6I21_15930, A0A2P6MD60), C6I21_07125 (A0A2P6MIF0)
